One subsystem of EMBL GEMs Chthonomonas calidirosea T49, a genome-scale metabolic model of Chthonomonas calidirosea T49: 11 reactions and 7 genes.
The model file names no subsystems; reactions are grouped by the subsystem or pathway that their identifiers have in BiGG, VMH, KEGG or MetaCyc, so a group may be only a fragment of its pathway.

1. Murein D,D-carboxypeptidase (murein5p3p) (periplasm), EC 3.4.16.4
   H2O + Two linked disacharide pentapeptide and tripeptide murein units (uncrosslinked, middle of chain) → D-Alanine + Two linked disacharide tetrapeptide and tripeptide murein units (uncrosslinked, middle of chain)  (periplasm)
   Genes: WP_016481835.1

2. Murein polymerizing transglycosylase
   2 Undecaprenyl-diphospho-N-acetylmuramoyl-(N-acetylglucosamine)-L-ala-D-glu-meso-2,6-diaminopimeloyl-D-ala-D-ala [cytosol] → 2 H+ [cytosol] + 2 Undecaprenyl diphosphate [cytosol] + Two linked disacharide pentapeptide murein units (uncrosslinked, middle of chain) [periplasm]
   Genes: WP_016481505.1 or WP_016482339.1 or WP_052572355.1 or (WP_016481505.1 and WP_016483781.1)

3. Murein crosslinking transpeptidase 1A:(A2pm->D-ala) (periplasm)
   Two linked disacharide pentapeptide murein units (uncrosslinked, middle of chain) → D-Alanine + Two disacharide linked murein units, pentapeptide crosslinked tetrapeptide (A2pm->D-ala) (middle of chain)  (periplasm)
   Genes: WP_016481505.1 or WP_016482306.1 or WP_016482891.1

4. Murein D,D-carboxypeptidase (murein5px4p) (periplasm), EC 3.4.16.4
   H2O + Two disacharide linked murein units, pentapeptide crosslinked tetrapeptide (A2pm->D-ala) (middle of chain) → D-Alanine + Two disacharide linked murein units, tetrapeptide corsslinked tetrapeptide (A2pm->D-ala) (middle of chain)  (periplasm)
   Genes: WP_016481835.1

5. Murein crosslinking transpeptidase 1B:(A2pm->A2pm) (periplasm)
   Two linked disacharide pentapeptide murein units (uncrosslinked, middle of chain) → D-Alanyl-D-alanine + Two disacharide linked murein units, pentapeptide corsslinked tripeptide (A2pm->A2pm) (middle of chain)  (periplasm)
   Genes: WP_016481505.1 or WP_016482891.1

6. Murein L,D-carboxypeptidase (murein5px3p) (periplasm), EC 3.4.17.13
   H2O + Two disacharide linked murein units, pentapeptide corsslinked tripeptide (A2pm->A2pm) (middle of chain) → D-Alanyl-D-alanine + Two disacharide linked murein units, tripeptide crosslinked tripeptide (A2pm->A2pm) (middle of chain)  (periplasm)

7. Murein D,D-carboxypeptidase (murein5p5p) (periplasm), EC 3.4.16.4
   H2O + Two linked disacharide pentapeptide murein units (uncrosslinked, middle of chain) → D-Alanine + Two linked disacharide pentapeptide and tetrapeptide murein units (uncrosslinked, middle of chain)  (periplasm)
   Genes: WP_016481835.1

8. Murein D,D-carboxypeptidase (murein5p4p) (periplasm), EC 3.4.16.4
   H2O + Two linked disacharide pentapeptide and tetrapeptide murein units (uncrosslinked, middle of chain) → D-Alanine + Two linked disacharide tetrapeptide murein units (uncrosslinked, middle of chain)  (periplasm)
   Genes: WP_016481835.1

9. Murein polymerizing transglycosylase 2 (three linked units)
   Undecaprenyl-diphospho-N-acetylmuramoyl-(N-acetylglucosamine)-L-ala-D-glu-meso-2,6-diaminopimeloyl-D-ala-D-ala [cytosol] + Two linked disacharide pentapeptide murein units (uncrosslinked, middle of chain) [periplasm] → H+ [cytosol] + Undecaprenyl diphosphate [cytosol] + Three linked disacharide pentapeptide murein units (uncrosslinked, middle of chain) [periplasm]
   Genes: WP_016481505.1 or (WP_016481505.1 and WP_016483781.1)

10. Murein crosslinking transpeptidase 1A:(A2pm->D-ala) (periplasm)
   Three linked disacharide pentapeptide murein units (uncrosslinked, middle of chain) → 2 D-Alanine + Three disacharide linked murein units (pentapeptide crosslinked tetrapeptide (A2pm->D-ala) tetrapeptide corsslinked tetrapeptide (A2pm->D-ala)) (middle of chain)  (periplasm)
   Genes: WP_016481505.1 or WP_016482306.1 or WP_016482891.1

11. Murein D,D-carboxypeptidase (murein5px4px4p) (periplasm), EC 3.4.16.4
   H2O + Three disacharide linked murein units (pentapeptide crosslinked tetrapeptide (A2pm->D-ala) tetrapeptide corsslinked tetrapeptide (A2pm->D-ala)) (middle of chain) → D-Alanine + Three disacharide linked murein units (tetrapeptide crosslinked tetrapeptide (A2pm->D-ala) & tetrapeptide corsslinked tetrapeptide (A2pm->D-ala)) (middle of chain)  (periplasm)
   Genes: WP_016481835.1

Subsystem: Murein Biosynthesis